MapMan bin: Vesicle trafficking > Coat protein II (COPII) coatomer machinery > coat protein complex > Sec31 scaffolding component
Species: Chondrus crispus
Database: MapMan bin assignment (Mercator4 X4, Ensembl Plants 39)
Identifier: 22.4.1.2
Parent bin: Vesicle trafficking > Coat protein II (COPII) coatomer machinery > coat protein complex

Genes assigned to this bin (1):
- CHC_T00004403001 (hypothetical protein)
